L-methionine biosynthesis via de novo pathway in Qipengyuania pelagi

Class: Amino-acid biosynthesis. Proteins placed by automatic annotation (unreviewed entries).

Sub-pathway: L-homocysteine from O-succinyl-L-homoserine
Step 1 of 1. Genes: metZ (GRI47_02880, A0A844Y6M9)
  O-succinyl-L-homoserine + hydrogen sulfide = L-homocysteine + succinate [RHEA:27826]

Sub-pathway: L-homoserine from L-aspartate
Step 1 of 3: aspartate kinase (EC 2.7.2.4). Genes: GRI47_13835 (A0A844Y9R7)
  L-aspartate + ATP = 4-phospho-L-aspartate + ADP [RHEA:23776]
Step 2 of 3: aspartate-semialdehyde dehydrogenase (EC 1.2.1.11). Genes: asd (GRI47_06180, A0A844Y805)
  L-aspartate 4-semialdehyde + phosphate + NADP(+) = 4-phospho-L-aspartate + NADPH + H(+) [RHEA:24284]

Sub-pathway: O-acetyl-L-homoserine from L-homoserine
Step 1 of 1: homoserine O-acetyltransferase (EC 2.3.1.31). Genes: metXA (GRI47_10490, A0A844YBT3)
  L-homoserine + acetyl-CoA = O-acetyl-L-homoserine + CoA [RHEA:13701]

Not placed at a step:
Other members. Genes: GRI47_11430 (A0A844Y9N5)
